L-phenylalanine biosynthesis in Leucobacter aridicollis

Class: Amino-acid biosynthesis. Proteins placed by automatic annotation (unreviewed entries).

Sub-pathway: phenylpyruvate from prephenate
Step 1 of 1: prephenate dehydratase (EC 4.2.1.51). Genes: BJ960_000049 (A0A852R7M8)
  prephenate + H(+) = 3-phenylpyruvate + CO2 + H2O [RHEA:21648]
